Organism: Digitaria exilis
Source: MapMan bin assignment (PLAZA 5.0)

Genes assigned to this bin (4):
Dexi1A01G0000420, Dexi1B01G0000310, Dexi9A01G0041630, Dexi9B01G0040790

MapMan bin: RNA processing > pre-mRNA splicing > U1/U2/U4/U5-associated Sm accessory ribonucleoprotein complex > component Sm-D3
Identifier: 16.2.2.4
Parent bin: RNA processing > pre-mRNA splicing > U1/U2/U4/U5-associated Sm accessory ribonucleoprotein complex
